Galactose metabolism in Porphyromonas loveana

Class: Carbohydrate metabolism. Proteins placed by automatic annotation (unreviewed entries).

Member: UDP-glucose 4-epimerase (EC 5.1.3.2). Genes: C7382_103138 (A0A2U1FMM0)
  UDP-alpha-D-glucose = UDP-alpha-D-galactose [RHEA:22168]
